MapMan bin: Cell cycle organisation > mitosis and meiosis > meiotic recombination > meiotic crossover > class II interference-insensitive crossover pathway > Holliday junction resolvase (SEND1)
Species: Solanum lycopersicum
Database: MapMan bin assignment (PLAZA 5.0)
Identifier: 13.3.5.5.2.4
Parent bin: Cell cycle organisation > mitosis and meiosis > meiotic recombination > meiotic crossover > class II interference-insensitive crossover pathway

Genes assigned to this bin (1):
- LOC101248457 (single-strand DNA endonuclease 1)
